A0A8I6GEL2
Organism: Rattus norvegicus (translated from human by orthology)
Evidence: text mining, prediction, high-throughput screens or automatic expansion of pathway diagrams; not curated as such by hand
Identifier: A0A8I6GEL2

Text-mined or predicted regulation:
- Kat5 induces transcription of A0A8I6GEL2 [ExTRI; PMID 21668587]
- Transcription factors without a cited paper, each regulates transcription of A0A8I6GEL2: A0A8I5ZMQ8, E2f4, Ets1, Spi1 [PAZAR, DoRothEA confidence D]